MapMan bin: Lipid metabolism > lipid degradation > fatty acid degradation > auxiliary degradation activities
Species: Aegilops tauschii
Database: MapMan bin assignment (PLAZA 5.0)
Identifier: 5.7.3.5
Parent bin: Lipid metabolism > lipid degradation > fatty acid degradation
Child terms with annotated genes: Lipid metabolism > lipid degradation > fatty acid degradation > auxiliary degradation activities > dodecenoyl-CoA isomerase (2); Lipid metabolism > lipid degradation > fatty acid degradation > auxiliary degradation activities > dienoyl-CoA isomerase (2); Lipid metabolism > lipid degradation > fatty acid degradation > auxiliary degradation activities > dienoyl-CoA reductase (1); Lipid metabolism > lipid degradation > fatty acid degradation > auxiliary degradation activities > acyl-CoA thioesterase (3)

Lipid metabolism > lipid degradation > fatty acid degradation > auxiliary degradation activities > dodecenoyl-CoA isomerase (2):
- AET1Gv20834200
- AET1Gv20834500

Lipid metabolism > lipid degradation > fatty acid degradation > auxiliary degradation activities > dienoyl-CoA isomerase (2):
- AET3Gv20972700
- AET3Gv20973000

Lipid metabolism > lipid degradation > fatty acid degradation > auxiliary degradation activities > dienoyl-CoA reductase (1):
AET2Gv20931000

Lipid metabolism > lipid degradation > fatty acid degradation > auxiliary degradation activities > acyl-CoA thioesterase (3):
AET2Gv20914100, AET3Gv20062500, AET7Gv20304000
